Pathway: Exopolysaccharide biosynthesis - Halorarum halophilum
KEGG pathway halg00543
Organism: Halorarum halophilum (Prokaryotes > Archaea > Methanobacteriota > Halorarum)
Genes are placed on KEGG's reference pathway by orthology. The organism may not use every step.
Class: Metabolism > Glycan biosynthesis and metabolism

Extracellular polysaccharides or exopolysaccharides (EPS) are diverse macromolecules synthesized by microorganisms and secreted into the surrounding environment. Major parts of biofilms for bacterial communities are formed by exopolysaccharides, such as colonic acid, alginate, Psl polysaccharide, poly-N-acetyl-glucosamine and vibrio polysaccharide. Other examples of EPSs include amylovoran and stewartan in plant-pathogenic bacteria, as well as industrially used xanthan.

## Genes
* HUG10_08780: serine acetyltransferase [K00640; EC 2.3.1.30]
